Metabolic network rhea_GIAIC of Giardia intestinalis (strain ATCC 50803 / WB clone C6) (Giardia lamblia): one group of reactions.

- protein O-GlcNAc transferase: 3-O-(N-acetyl-beta-D-glucosaminyl)-L-seryl-[protein] + UDP <=> L-seryl-[protein] + UDP-N-acetyl-alpha-D-glucosamine [generic compartment 1]. Genes: OGT1_GIAIC
- protein O-GlcNAc transferase: L-threonyl-[protein] + UDP-N-acetyl-alpha-D-glucosamine <=> 3-O-(N-acetyl-beta-D-glucosaminyl)-L-threonyl-[protein] + UDP [generic compartment 1]. Genes: OGT1_GIAIC

Group: Transferases: glycosyltransferases (EC 2.4)
